coniferin metabolism

Organism: Tarenaya hassleriana
Source: SpiderflowerCyc enzyme list, placed on PMN pathways by enzyme name (computationally predicted pathway/genome database)

Identifier: PWY-116
Pathway class: Lignin Biosynthesis; Phenylpropanoid Derivative Degradation
Evidence in the reference record: experimental
References: PMID 11042211, 10973093, 5593877, 4731963, 11430981, 15907484, 11960740, 14503002, 10430877, 14709025, 15986215, 7765617, 7724669, 10412914, 27355, 10853, 6210530, 15144378

Summary (from the reference record of this pathway):
General background: Glucosyltransferases as one subclass of glycosyltransferases are involved in the glucosylation of a broad variety of secondary plant metabolites, amongst them monolignols involved in the metabolic sequence of lignin biosynthesis. Modifying enzymes such as the multigene family of glucosyltransferases contribute to the plasticity of metabolism where corresponding products are either involved in a particular biosynthetic route or may act as gateways into different metabolic pathways [PMID 11042211] [PMID 10973093]. The presence and significance to lignification of glucosylated cinnamyl alcohols in the cambium of woody plants were emphasized several decades ago by Freudenberg [PMID 5593877]. Although glucosyltransferases in general may cover a broad substrate spectrum it has been demonstrated that certain glucosyltransferases exhibit a rather strict specificity towards their substrates [PMID 4731963] [PMID 11430981] [PMID 15907484]. Extensive research has revised the view about how the metabolic sequence for lignin formation proceeds in plants. It appears that the interconversion of lignin precursors may occur at varied points along the lignification pathway, along a preferred metabolic route, but most probably not at the phenylpropanoid acid stage [PMID 11960740] [PMID 14503002]. Furthermore, the ratio of guaiacyl to syringyl units can be modified at the level of CoA esters, cinnamyl aldehydes [PMID 10430877], cinnamyl alcohols [PMID 14709025] and monolignol glucosides. However, it is still a matter of debate whether and to what extent monomeric alcohol and aldehyde glucosides are involved in the in vivo lignin biosynthesis [PMID 11430981] [PMID 15986215] and more research is needed to address this issue. The CAGT activity obtained from seasonal harvests of cambium and developing xylem appeared synchronously with resumption of cambial cell-division activity and is, as its product coniferin, completely undetectable in dormant tissues. This link between cambial and enzymatic activity still remains to be demonstrated for the enzymatic counterpart of this pathway, the coniferin specific β-glucosidase [PMID 7765617] [PMID 7724669] [PMID 10412914] which liberates the aglycones and makes them available for the final assembly of lignin. The turnover of coniferin in pine seedlings has been measured with a half life in the order of 60 to 120 hr, but a quantitative correlation between coniferin turnover and lignification could not be established [PMID 27355]. Coniferin accumulation appears to be under hormonal control. The metabolization of exogenous coniferin in dependence on hormone supplements has been demonstrated in cell cultures of Pinus strobus cambium. A combination of auxin-cytokinin in the media quickly abolished exogenous applied coniferin whereas the control experiment (auxin and cytokinin alone) had no such effect. It was discussed that a defined ratio of auxin to cytokinin promotes coniferin hydrolysis as demonstrated in various plant tissues and that the varying ratio of this plant hormones throughout the cambial region may be the regulative principle for the observed spatial and temporal phenomenon of accumulation or disappearance of coniferin. Proof for the significance of exogenous and endogenous signals on the biosynthesis of phenylpropanoids and their derivatives is also the recently published accumulation of coniferin and syringin upon light induction in roots of Arabidopsis thaliana [PMID 15144378]. The reported coniferin accumulation is the result of a high-irradiance response (HIR) demonstrating the involvement of primary photoreceptors such as phytochrome and cryptochrome. About the pathway: The most prominent monolignol glucoside accumulating in a variety of plants is the 4-O-β-D-glucopyranoside of trans-coniferyl alcohol, i.e. coniferin. The enzyme catalyzing the formation of coniferin has been purified from different plant sources [PMID 10853] and appears to be most active in developing xylem of gymnosperms [PMID 6210530] [PMID 11430981]. The UDPG:coniferyl alcohol glucosyltransferase (CAGT) also glucosylates sinapyl alcohol with high efficiency in pine cambium and cell cultures of Forsythia and Rosa spec. [PMID 10853]. In addition, coniferyl and sinapyl aldehydes have been converted with comparable catalytic efficiency [PMID 6210530] [PMID 11430981] [PMID 10853] (monolignol glucosides biosynthesis). The coniferin specific β-glucosidase (and isomers thereof) was isolated from the differentiating xylem of pines and characterized with regard to biochemical and molecular features [PMID 7765617] [PMID 7724669] [PMID 10412914]. The β-glucosidase specifically acts on coniferin and syringin and has been shown to be exclusively localized to the differentiating xylem [PMID 7724669] supporting a potential role of the enzyme in the lignification process. The in vitro finding that coniferylaldehyde glucoside can be enzymatically derive from coniferin and that the aldehyde glucoside can be deglucosylated to yield coniferylaldehyde suggest an alternative pathway for coniferin to enter the monolignol biosynthetic route [PMID 15986215].

Reactions in order:
1. UDP-α-D-glucose + coniferyl alcohol => H+ + coniferin + UDP (EC 2.4.1.111; 2.4.1.111-RXN)
   enzyme: coniferyl alcohol glucosyltransferase, encoded by LOC104809847
   follows step 2
2. H2O + coniferin => coniferyl alcohol + D-glucopyranose (EC 3.2.1.126; CONIFERIN-BETA-GLUCOSIDASE-RXN)
   no enzyme is linked to this step in the database

Genes (1): LOC104809847
